S-adenosyl-L-methionine biosynthesis in Shimia haliotis

Class: Amino-acid biosynthesis. Proteins placed by automatic annotation (unreviewed entries).

Sub-pathway: S-adenosyl-L-methionine from L-methionine
Step 1 of 1: methionine adenosyltransferase (EC 2.5.1.6). Genes: metK (SAMN04488036_102251, A0A1I4CHL2)
  L-methionine + ATP + H2O = S-adenosyl-L-methionine + phosphate + diphosphate [RHEA:21080]
